A KEGG organism pathway
Organism: Nocardioides panacis (Prokaryotes > Bacteria > Actinomycetota > Nocardioides)
Genes are placed on KEGG's reference pathway by orthology. The organism may not use every step.

Reaction sequence 1
Step 1: L-Valine <=> 3-Methyl-2-oxobutanoic acid. L-Valine + 2-Oxoglutarate <=> 3-Methyl-2-oxobutanoic acid + L-Glutamate (R01214, EC 2.6.1.42). Catalysed by branched-chain amino acid aminotransferase: KRR39_04050, KRR39_06180, KRR39_06430.
Step 2: 3-Methyl-2-oxobutanoic acid => 2-Dehydropantoate. 5,10-Methylenetetrahydrofolate + 3-Methyl-2-oxobutanoic acid + H2O <=> Tetrahydrofolate + 2-Dehydropantoate (R01226, EC 2.1.2.11). Catalysed by 3-methyl-2-oxobutanoate hydroxymethyltransferase: KRR39_10770, panB (KRR39_12590).
Step 3: 2-Dehydropantoate <=> (R)-Pantoate. (R)-Pantoate + NADP+ <=> 2-Dehydropantoate + NADPH + H+ (R02472, EC 1.1.1.169). Catalysed by 2-dehydropantoate 2-reductase: KRR39_15670, KRR39_18065, KRR39_18510.
Step 4: New starting compound: L-Aspartate => beta-Alanine. L-Aspartate <=> beta-Alanine + CO2 (R00489, EC 4.1.1.11). Catalysed by aspartate 1-decarboxylase: KRR39_17370.
Step 5: (R)-Pantoate + beta-Alanine => Pantothenate. ATP + (R)-Pantoate + beta-Alanine <=> AMP + Diphosphate + Pantothenate (R02473, EC 6.3.2.1). Catalysed by pantoate--beta-alanine ligase: panC (KRR39_17375).

Reaction sequence 2
Step 1: Pantothenate => D-4'-Phosphopantothenate. ATP + Pantothenate <=> ADP + D-4'-Phosphopantothenate (R03018, EC 2.7.1.33). Catalysed by type I pantothenate kinase: coaA (KRR39_15550); type III pantothenate kinase: KRR39_17355.
Step 2: D-4'-Phosphopantothenate => (R)-4'-Phosphopantothenoyl-L-cysteine. CTP + D-4'-Phosphopantothenate + L-Cysteine <=> CMP + Diphosphate + (R)-4'-Phosphopantothenoyl-L-cysteine (R04231, EC 6.3.2.5). Catalysed by phosphopantothenoylcysteine decarboxylase / phosphopantothenate---cysteine ligase: coaBC (KRR39_11325).
Step 3: (R)-4'-Phosphopantothenoyl-L-cysteine => Pantetheine 4'-phosphate. (R)-4'-Phosphopantothenoyl-L-cysteine <=> Pantetheine 4'-phosphate + CO2 (R03269, EC 4.1.1.36). Catalysed by phosphopantothenoylcysteine decarboxylase / phosphopantothenate---cysteine ligase: coaBC.
Step 4: Pantetheine 4'-phosphate <=> Dephospho-CoA. ATP + Pantetheine 4'-phosphate <=> Diphosphate + Dephospho-CoA (R03035, EC 2.7.7.3). Catalysed by pantetheine-phosphate adenylyltransferase: coaD (KRR39_04305).
Step 5: Dephospho-CoA => CoA. ATP + Dephospho-CoA <=> ADP + CoA (R00130, EC 2.7.1.24). Catalysed by dephospho-CoA kinase: coaE (KRR39_06625).

Further reactions
* CoA + Apo-[acyl-carrier protein] => Acyl-carrier protein + Adenosine 3',5'-bisphosphate. CoA + Apo-[acyl-carrier protein] <=> Adenosine 3',5'-bisphosphate + Acyl-carrier protein (R01625, EC 2.7.8.7, 2.7.8.-). Catalysed by holo-[acyl-carrier protein] synthase: KRR39_15540; 4'-phosphopantetheinyl transferase: KRR39_02690.
* Pyruvate => (S)-2-Acetolactate. (S)-2-Acetolactate + CO2 <=> 2 Pyruvate (R00226, EC 2.2.1.6). Catalysed by acetolactate synthase I/II/III large subunit: KRR39_04010; acetolactate synthase I/III small subunit: ilvN (KRR39_04015).
* (S)-2-Acetolactate => (R)-2,3-Dihydroxy-3-methylbutanoate. (R)-2,3-Dihydroxy-3-methylbutanoate + NADP+ <=> (S)-2-Acetolactate + NADPH + H+ (R04439, EC 1.1.1.86). Catalysed by ketol-acid reductoisomerase: ilvC (KRR39_04020).
* 3-Ureidopropionate => beta-Alanine. 3-Ureidopropionate + H2O <=> beta-Alanine + CO2 + Ammonia (R00905, EC 3.5.1.6). Catalysed by beta-ureidopropionase / N-carbamoyl-L-amino-acid hydrolase: KRR39_21685.
* Pantetheine => Pantetheine 4'-phosphate. ATP + Pantetheine <=> ADP + Pantetheine 4'-phosphate (R02971, EC 2.7.1.33). Catalysed by type I pantothenate kinase: coaA; type III pantothenate kinase: KRR39_17355.
* N-((R)-Pantothenoyl)-L-cysteine => (R)-4'-Phosphopantothenoyl-L-cysteine. ATP + N-((R)-Pantothenoyl)-L-cysteine <=> ADP + (R)-4'-Phosphopantothenoyl-L-cysteine (R04391, EC 2.7.1.33). Catalysed by type I pantothenate kinase: coaA; type III pantothenate kinase: KRR39_17355.

Name of this pathway: Pantothenate and CoA biosynthesis - Nocardioides panacis
KEGG pathway nps00770
Class: Metabolism > Metabolism of cofactors and vitamins

Modules complete in this genome
* Pantothenate biosynthesis, valine/L-aspartate => pantothenate (M00119)
* Coenzyme A biosynthesis, pantothenate => CoA (M00120)
